Target: Gpsm3
Organism: Mus musculus (translated from human by orthology)
Identifier: Q3U1Z5
Protein name: G protein-signaling modulator 3

Regulation collected from pathway and interaction resources:
Fgfr3 acts on Gpsm3 [HPRD, PhosphoPoint, SPIKE; PMID 14667819, 17145710]
Gsk3a (Glycogen synthase kinase-3 alpha) inhibits Gpsm3 [PhosphoSite, SIGNOR, iPTMnet; PMID 22843681]
Phosphorylation at Ser34 by Gsk3a [PhosphoSite, SIGNOR; PMID 22843681]
Binding partners, no direction known: Gnai3 [HuRI, IntAct; PMID 25416956, 32296183]; Stat1 [KEGG]; Ywhaz [HINT, HuRI, IntAct; PMID 33961781, 32296183]